ARL5A: predicted functional interactions
Reactome functional interaction network. Organism: Homo sapiens.

- ARL5A has a predicted functional interaction (classifier score) with ARL5B (0.95), SAR1A (0.92), SEC23IP (0.90), TRAPPC12 (0.89), TRAPPC2L (0.89).